Protein biosynthesis > ribosome biogenesis > small ribosomal subunit (SSU) > SSU processome > pre-40S ribosomal subunit nuclear assembly > assembly factor (UTP7)
Oryza sativa Kitaake, MapMan bin assignment (PLAZA 5.0)

Identifier: 17.1.3.2.1.10
Parent bin: Protein biosynthesis > ribosome biogenesis > small ribosomal subunit (SSU) > SSU processome > pre-40S ribosomal subunit nuclear assembly

Genes assigned to this bin (1):
- OsKitaake01g059700
